A KEGG organism pathway
Organism: Fusarium venenatum (Eukaryotes > Fungi > Ascomycetes > Sordariomycetes)
Projected from a reference pathway through KEGG orthologs, so not all of it need apply to this organism.

Genes:
* FVRRES_05004: uncharacterized protein [K03657; EC 5.6.2.4]
* FVRRES_02283: uncharacterized protein [K10858]
* FVRRES_12983: uncharacterized protein [K08734]
* FVRRES_12378: uncharacterized protein [K08737]
* FVRRES_09960: uncharacterized protein [K08735]
* FVRRES_11889: uncharacterized protein [K08736]
* FVRRES_01949: uncharacterized protein [K08739]
* FVRRES_00475: uncharacterized protein [K10754]
* FVRRES_01487: uncharacterized protein [K10755]
* FVRRES_11995: uncharacterized protein [K10755]
* FVRRES_00477: uncharacterized protein [K10756]
* FVRRES_09611: uncharacterized protein [K10756]
* FVRRES_01321: uncharacterized protein [K04802]
* FVRRES_11807: uncharacterized protein [K10746; EC 3.1.-.-]
* FVRRES_03547: uncharacterized protein [K07466]
* FVRRES_12988: uncharacterized protein [K10739]
* FVRRES_11969: uncharacterized protein [K02327; EC 2.7.7.7]
* FVRRES_11957: uncharacterized protein [K02328]
* FVRRES_07335: uncharacterized protein [K03504]
* FVRRES_09616: uncharacterized protein [K03505]
* FVRRES_08773: uncharacterized protein [K10747; EC 6.5.1.1, 6.5.1.6, 6.5.1.7]

Name of this pathway: Mismatch repair - Fusarium venenatum
KEGG pathway fvn03430
Class: Genetic Information Processing > Replication and repair

DNA mismatch repair (MMR) is a highly conserved biological pathway that plays a key role in maintaining genomic stability. MMR corrects DNA mismatches generated during DNA replication, thereby preventing mutations from becoming permanent in dividing cells. MMR also suppresses homologous recombination and was recently shown to play a role in DNA damage signaling. Defects in MMR are associated with genome-wide instability, predisposition to certain types of cancer including HNPCC, resistance to certain chemotherapeutic agents, and abnormalities in meiosis and sterility in mammalian systems. The Escherichia coli MMR pathway has been extensively studied and is well characterized. In E. coli, the mismatch-activated MutS-MutL-ATP complex licenses MutH to incise the nearest unmethylated GATC sequence. UvrD and an exonuclease generate a gap. This gap is filled by pol III and DNA ligase. The GATC sites are then methylated by Dam. Several human MMR proteins have been identified based on their homology to E. coli MMR proteins. These include human homologs of MutS and MutL. Although E. coli MutS and MutL proteins are homodimers, human MutS and MutL homologs are heterodimers. The role of hemimethylated dGATC sites as a signal for strand discrimination is not conserved from E. coli to human. Human MMR is presumed to be nick-directed in vivo, and is thought to discriminate daughter and template strands using a strand-specific nick.
